Phytohormone action > signalling peptides > NCRP (non-cysteine-rich-peptide) category > CIF-peptide activity > TWS-precursor polypeptide (TWS1)
Tarenaya hassleriana, MapMan bin assignment (PLAZA 5.0)

Identifier: 11.10.1.4.1
Parent bin: Phytohormone action > signalling peptides > NCRP (non-cysteine-rich-peptide) category > CIF-peptide activity

Genes assigned to this bin (2):
- THA.LOC104801605
- THA.LOC104825767
